MapMan bin: Photosynthesis > photophosphorylation > photosystem II > LHC-II complex > component LHCb6
Species: Anthoceros agrestis
Database: MapMan bin assignment (PLAZA 5.0)
Identifier: 1.1.1.1.4
Parent bin: Photosynthesis > photophosphorylation > photosystem II > LHC-II complex

Genes assigned to this bin (1):
- AagrBONN_evm.TU.Sc2ySwM_228.4144
